2763667.3 (emmamglass/ProbioticsAndWomensHealth): Phenylpropanoid biosynthesis
Organism: Wansuia hejianensis
4 reactions and 7 genes.
The model file names no subsystems; reactions are grouped by the subsystem or pathway that their identifiers have in BiGG, VMH, KEGG or MetaCyc, so a group may be only a fragment of its pathway.
Identifiers like noa:BKM31_32915 are KEGG genes, often of other species, which seem to stand in for this genome's matching genes.

1. Beta-D-Glucosyl-2-Coumarinate Glucohydrolase (rxn33569_c), EC 3.2.1.21
   beta-D-Glucosyl-2-coumarinate + H2O <=> beta-D-Glucose + 2-Coumarinate  (cytosol)
   Genes: noa:BKM31_32915 or pms:KNP414_03467 or psei:GCE65_08370 or taz:TREAZ_2383 or now:GBF35_11770

2. S-Adenosyl-L-Methionine:Caffeoyl-Coa 3-O-Methyltransferase (rxn33703_c), EC 2.1.1.104
   5-Hydroxyferuloyl-CoA + S-Adenosyl-L-methionine <=> Sinapoyl-CoA + S-Adenosyl-homocysteine + H+  (cytosol)
   Genes: bce:BC4378

3. phenylacrylic acid decarboxylase (rxn02118_c), EC 4.1.1.-
   4-Coumarate + H+ => 4-Vinylphenol + CO2  (cytosol)
   Genes: cbut:ATN24_18705

4. rxn02415 (rxn02415_c), EC 4.1.1.-
   Caffeate + H+ => 3,4-Dihydroxystyrene + CO2  (cytosol)
   Genes: cbut:ATN24_18705

Genes: noa:BKM31_32915, pms:KNP414_03467, psei:GCE65_08370, taz:TREAZ_2383, now:GBF35_11770, bce:BC4378, cbut:ATN24_18705